Organism: Companilactobacillus ginsenosidimutans. Proteins placed by automatic annotation (unreviewed entries).

Sub-pathway: GMP from XMP (L-Gln route)
Step 1 of 1: GMP synthase (glutamine-hydrolyzing) (EC 6.3.5.2). Genes: guaA (ABM34_07995, A0A0H4QGE4)
  XMP + L-glutamine + ATP + H2O = GMP + L-glutamate + AMP + diphosphate + 2 H(+) [RHEA:11680]

Pathway: GMP biosynthesis (purine metabolism) in Companilactobacillus ginsenosidimutans.
